A KEGG organism pathway
Organism: Pseudocoprococcus catus (Prokaryotes > Bacteria > Clostridia > Pseudocoprococcus)
The steps and any description are KEGG's general ones. This genome's genes are matched to them by orthology.

Genes
  CC1_14950: single-strand binding protein [K03111]
  CC1_20690: single-strand binding protein [K03111]
  CC1_04840: DNA replication and repair protein RecF [K03629]
  CC1_20300: DNA replication and repair protein RecO [K03584]
  CC1_28680: recombination protein RecR [K06187]
  CC1_16820: protein RecA [K03553]
  CC1_18790: DNA polymerase I [K02335; EC 2.7.7.7]
  CC1_18500: Holliday junction DNA helicase, RuvB subunit [K03551; EC 5.6.2.4]
  CC1_03940: Predicted transcriptional regulator containing an HTH domain and an uncharacterized domain shared with the mammalian protein Schlafen [K03655; EC 5.6.2.4]
  CC1_08510: Predicted transcriptional regulator containing an HTH domain and an uncharacterized domain shared with the mammalian protein Schlafen [K03655; EC 5.6.2.4]
  CC1_17130: ATP-dependent DNA helicase RecG [K03655; EC 5.6.2.4]
  CC1_26360: Predicted transcriptional regulator containing an HTH domain and an uncharacterized domain shared with the mammalian protein Schlafen [K03655; EC 5.6.2.4]
  CC1_28220: Predicted transcriptional regulator containing an HTH domain and an uncharacterized domain shared with the mammalian protein Schlafen [K03655; EC 5.6.2.4]
  CC1_30150: Predicted transcriptional regulator containing an HTH domain and an uncharacterized domain shared with the mammalian protein Schlafen [K03655; EC 5.6.2.4]
  CC1_12900: helicase, putative, RecD/TraA family [K03581; EC 3.1.11.5]
  CC1_01870: DNA polymerase III catalytic subunit, DnaE type [K02337; EC 2.7.7.7]
  CC1_04860: DNA polymerase III, beta subunit [K02338; EC 2.7.7.7]
  CC1_28660: DNA polymerase III, subunits gamma and tau [K02343; EC 2.7.7.7]
  CC1_23830: DNA polymerase III, delta subunit [K02340; EC 2.7.7.7]
  CC1_05050: DNA polymerase III, delta' subunit [K02341; EC 2.7.7.7]
  CC1_11290: exonuclease, DNA polymerase III, epsilon subunit family [K02342; EC 2.7.7.7]
  CC1_25090: replication restart DNA helicase PriA [K04066; EC 5.6.2.4]

This pathway is Homologous recombination - Pseudocoprococcus catus.
KEGG pathway cct03440
Class: Genetic Information Processing > Replication and repair

Homologous recombination (HR) is essential for the accurate repair of DNA double-strand breaks (DSBs), potentially lethal lesions. HR takes place in the late S-G2 phase of the cell cycle and involves the generation of a single-stranded region of DNA, followed by strand invasion, formation of a Holliday junction, DNA synthesis using the intact strand as a template, branch migration and resolution. It is investigated that RecA/Rad51 family proteins play a central role. The breast cancer susceptibility protein Brca2 and the RecQ helicase BLM (Bloom syndrome mutated) are tumor suppressors that maintain genome integrity, at least in part, through HR.
